Chorismate biosynthesis in Geodermatophilus siccatus

Class: Metabolic intermediate biosynthesis. Proteins placed by automatic annotation (unreviewed entries).

Sub-pathway: chorismate from D-erythrose 4-phosphate and phosphoenolpyruvate
Step 1 of 7: 3-deoxy-7-phosphoheptulonate synthase (EC 2.5.1.54). Genes: SAMN05660642_02048 (A0A1G9RSN8), SAMN05660642_02876 (A0A1G9UNZ9)
  D-erythrose 4-phosphate + phosphoenolpyruvate + H2O = 7-phospho-2-dehydro-3-deoxy-D-arabino-heptonate + phosphate [RHEA:14717]
Step 2 of 7: 3-dehydroquinate synthase (EC 4.2.3.4). Genes: aroB (SAMN05660642_02289, A0A1G9SNC2)
  7-phospho-2-dehydro-3-deoxy-D-arabino-heptonate = 3-dehydroquinate + phosphate [RHEA:21968]
Step 3 of 7: 3-dehydroquinate dehydratase (EC 4.2.1.10). Genes: aroQ (SAMN05660642_02288, A0A1G9SLH4)
  3-dehydroquinate = 3-dehydroshikimate + H2O [RHEA:21096]
Step 4 of 7: shikimate dehydrogenase (NADP(+)) (EC 1.1.1.25). Genes: aroE (SAMN05660642_03838, A0A1G9Y211)
  shikimate + NADP(+) = 3-dehydroshikimate + NADPH + H(+) [RHEA:17737]
Step 5 of 7: shikimate kinase (EC 2.7.1.71). Genes: aroK (SAMN05660642_02290, A0A1G9SM34)
  shikimate + ATP = 3-phosphoshikimate + ADP + H(+) [RHEA:13121]
Step 6 of 7: 3-phosphoshikimate 1-carboxyvinyltransferase (EC 2.5.1.19). Genes: aroA (SAMN05660642_00261, A0A1G9L417)
  3-phosphoshikimate + phosphoenolpyruvate = 5-O-(1-carboxyvinyl)-3-phosphoshikimate + phosphate [RHEA:21256]
Step 7 of 7: chorismate synthase (EC 4.2.3.5). Genes: aroC (SAMN05660642_02291, A0A1G9SLR9)
  5-O-(1-carboxyvinyl)-3-phosphoshikimate = chorismate + phosphate [RHEA:21020]
